Pathway: Amino sugar and nucleotide sugar metabolism - Streptococcus dentalis
KEGG pathway sden00520
Organism: Streptococcus dentalis (Prokaryotes > Bacteria > Bacilli > Streptococcus)
Derived from the reference map by orthology, which does not show that the pathway is active here.
Class: Metabolism > Glycan biosynthesis and metabolism

UDP-MurNAc biosynthesis, Fru-6P => UDP-MurNAc (module M00995, complete in this genome)
1. D-Fructose 6-phosphate => D-Glucosamine 6-phosphate. L-Glutamine + D-Fructose 6-phosphate <=> L-Glutamate + D-Glucosamine 6-phosphate (R00768, EC 2.6.1.16). Catalysed by glutamine---fructose-6-phosphate transaminase (isomerizing): glmS (SM121_00760).
2. D-Glucosamine 6-phosphate <=> alpha-D-Glucosamine 1-phosphate. alpha-D-Glucosamine 1-phosphate <=> D-Glucosamine 6-phosphate (R02060, EC 5.4.2.10). Catalysed by phosphoglucosamine mutase: glmM (SM121_08140).
3. alpha-D-Glucosamine 1-phosphate => N-Acetyl-alpha-D-glucosamine 1-phosphate. Acetyl-CoA + alpha-D-Glucosamine 1-phosphate <=> CoA + N-Acetyl-alpha-D-glucosamine 1-phosphate (R05332, EC 2.3.1.157). Catalysed by bifunctional UDP-N-acetylglucosamine pyrophosphorylase / glucosamine-1-phosphate N-acetyltransferase: glmU (SM121_08570).
4. N-Acetyl-alpha-D-glucosamine 1-phosphate => UDP-N-acetyl-alpha-D-glucosamine. UTP + N-Acetyl-alpha-D-glucosamine 1-phosphate <=> Diphosphate + UDP-N-acetyl-alpha-D-glucosamine (R00416, EC 2.7.7.23). Catalysed by bifunctional UDP-N-acetylglucosamine pyrophosphorylase / glucosamine-1-phosphate N-acetyltransferase: glmU.
5. UDP-N-acetyl-alpha-D-glucosamine => UDP-N-acetyl-3-(1-carboxyvinyl)-D-glucosamine. Phosphoenolpyruvate + UDP-N-acetyl-alpha-D-glucosamine <=> UDP-N-acetyl-3-(1-carboxyvinyl)-D-glucosamine + Orthophosphate (R00660, EC 2.5.1.7). Catalysed by UDP-N-acetylglucosamine 1-carboxyvinyltransferase: SM121_07770, murA (SM121_08210).
6. UDP-N-acetyl-3-(1-carboxyvinyl)-D-glucosamine => UDP-N-acetylmuramate. UDP-N-acetylmuramate + NAD+ <=> UDP-N-acetyl-3-(1-carboxyvinyl)-D-glucosamine + NADH + H+ (R03191, EC 1.3.1.98). Catalysed by UDP-N-acetylmuramate dehydrogenase: murB (SM121_05920). Alternatively: UDP-N-acetylmuramate + NADP+ <=> UDP-N-acetyl-3-(1-carboxyvinyl)-D-glucosamine + NADPH + H+ (R03192, EC 1.3.1.98). Catalysed by UDP-N-acetylmuramate dehydrogenase: murB.

UDP-Glc biosynthesis, Glc => UDP-Glc (module M00549, complete in this genome)
1. alpha-D-Glucose => alpha-D-Glucose 6-phosphate. ATP + alpha-D-Glucose <=> ADP + alpha-D-Glucose 6-phosphate (R01786, EC 2.7.1.2). Catalysed by glucokinase: SM121_06585.
2. alpha-D-Glucose 6-phosphate <=> D-Glucose 1-phosphate. D-Glucose 1-phosphate <=> alpha-D-Glucose 6-phosphate (R00959, EC 5.4.2.2). Catalysed by phosphoglucomutase: SM121_07070.
3. D-Glucose 1-phosphate <=> UDP-glucose. UTP + D-Glucose 1-phosphate <=> Diphosphate + UDP-glucose (R00289, EC 2.7.7.9). Catalysed by UTP--glucose-1-phosphate uridylyltransferase: galU (SM121_02950).

UDP-Gal biosynthesis, Gal => UDP-Gal (module M00554, complete in this genome)
1. alpha-D-Galactose => alpha-D-Galactose 1-phosphate. ATP + alpha-D-Galactose <=> ADP + alpha-D-Galactose 1-phosphate (R01092, EC 2.7.1.6). Catalysed by galactokinase: SM121_05775.
2. alpha-D-Galactose 1-phosphate <=> UDP-alpha-D-galactose. UDP-glucose + alpha-D-Galactose 1-phosphate <=> D-Glucose 1-phosphate + UDP-alpha-D-galactose (R00955, EC 2.7.7.12). Catalysed by UDPglucose--hexose-1-phosphate uridylyltransferase: galT (SM121_05785).

UDP-Galf biosynthesis, UDP-Glc => UDP-Galf (module M01004, complete in this genome)
1. UDP-glucose <=> UDP-alpha-D-galactose (R00291, EC 5.1.3.2). Catalysed by UDP-glucose 4-epimerase: galE (SM121_05790), galE (SM121_07900).
2. UDP-alpha-D-galactose <=> UDP-alpha-D-galactofuranose (R00505, EC 5.4.99.9). Catalysed by UDP-galactopyranose mutase: glf (SM121_02725).

Further reactions
  D-Fructose 6-phosphate <=> D-Mannose 6-phosphate. D-Mannose 6-phosphate <=> D-Fructose 6-phosphate (R00772, EC 5.3.1.8). Catalysed by mannose-6-phosphate isomerase: manA (SM121_03900).
  D-Glucosamine 6-phosphate => D-Fructose 6-phosphate. D-Glucosamine 6-phosphate + H2O <=> D-Fructose 6-phosphate + Ammonia (R00765, EC 3.5.99.6). Catalysed by glucosamine-6-phosphate deaminase: SM121_08355.
  UDP-N-acetyl-alpha-D-glucosamine <=> UDP-N-acetyl-D-mannosamine (R00420, EC 5.1.3.14). Catalysed by UDP-N-acetylglucosamine 2-epimerase (non-hydrolysing): wecB (SM121_01130), wecB (SM121_02695).
  N-Acetyl-D-mannosamine 6-phosphate <=> N-Acetyl-D-glucosamine 6-phosphate. N-Acetyl-D-glucosamine 6-phosphate <=> N-Acetyl-D-mannosamine 6-phosphate (R02087, EC 5.1.3.9). Catalysed by N-acylglucosamine-6-phosphate 2-epimerase: SM121_01800.
  N-Acetyl-D-glucosamine 6-phosphate => D-Glucosamine 6-phosphate. N-Acetyl-D-glucosamine 6-phosphate + H2O <=> D-Glucosamine 6-phosphate + Acetate (R02059, EC 3.5.1.25). Catalysed by N-acetylglucosamine-6-phosphate deacetylase: nagA (SM121_09520).
  Chitobiose => N-Acetyl-D-glucosamine. Chitobiose + H2O <=> 2 N-Acetyl-D-glucosamine (R00022, EC 3.2.1.52). Catalysed by hexosaminidase: SM121_00295, SM121_01225.
  alpha-D-Glucose 6-phosphate <=> beta-D-Fructose 6-phosphate (R02740, EC 5.3.1.9). Catalysed by glucose-6-phosphate isomerase: SM121_02900.
  alpha-D-Glucose 6-phosphate <=> D-Fructose 6-phosphate (R13199, EC 5.3.1.9). Catalysed by glucose-6-phosphate isomerase: SM121_02900.
  D-Glucose 1-phosphate <=> ADP-glucose. ATP + D-Glucose 1-phosphate <=> Diphosphate + ADP-glucose (R00948, EC 2.7.7.27). Catalysed by glucose-1-phosphate adenylyltransferase: glgD (SM121_08270), SM121_08275.
  D-Glucose 1-phosphate => dTDP-glucose. dTTP + D-Glucose 1-phosphate <=> Diphosphate + dTDP-glucose (R02328, EC 2.7.7.24). Catalysed by glucose-1-phosphate thymidylyltransferase: rfbA (SM121_05605).
  UDP-L-arabinose <=> UDP-L-arabinofuranose (R09009, EC 5.4.99.9). Catalysed by UDP-galactopyranose mutase: glf.
  D-Mannose => D-Mannose 6-phosphate. Protein N(pi)-phospho-L-histidine + D-Mannose <=> Protein histidine + D-Mannose 6-phosphate (R02630, EC 2.7.1.191). Catalysed by mannose PTS system EIIA component: SM121_01870; mannose PTS system EIIAB component: SM121_09620; mannose PTS system EIIC component: SM121_01880, SM121_09625; mannose PTS system EIID component: SM121_01875, SM121_09630.
  D-Fructose => D-Fructose 6-phosphate. ATP + D-Fructose <=> ADP + D-Fructose 6-phosphate (R00760, EC 2.7.1.4). Catalysed by fructokinase: SM121_03875.
  N-Acetyl-D-galactosamine => N-Acetyl-D-galactosamine 6-phosphate. N-Acetyl-D-galactosamine + Protein N(pi)-phospho-L-histidine <=> N-Acetyl-D-galactosamine 6-phosphate + Protein histidine (R08366, EC 2.7.1.-). Catalysed by N-acetylgalactosamine PTS system EIIA component: SM121_00980.
  D-Galactosamine => D-Galactosamine 6-phosphate. D-Galactosamine + Protein N(pi)-phospho-L-histidine <=> D-Galactosamine 6-phosphate + Protein histidine (R08367, EC 2.7.1.-). Catalysed by N-acetylgalactosamine PTS system EIIA component: SM121_00980.

Modules complete in this genome
  UDP-Glc biosynthesis, Glc => UDP-Glc (M00549)
  UDP-Gal biosynthesis, Gal => UDP-Gal (M00554)
  UDP-GlcNAc biosynthesis, prokaryotes, Fru-6P => UDP-GlcNAc (M00909)
  UDP-MurNAc biosynthesis, Fru-6P => UDP-MurNAc (M00995)
  UDP-Galf biosynthesis, UDP-Glc => UDP-Galf (M01004)
